Glutathione biosynthesis in Haemonchus placei

Class: Sulfur metabolism. Proteins placed by automatic annotation (unreviewed entries).

Sub-pathway: glutathione from L-cysteine and L-glutamate
Step 1 of 2: glutamate--cysteine ligase (EC 6.3.2.2). Genes: HPLM_LOCUS11156 (A0A3P7YR19)
  L-cysteine + L-glutamate + ATP = gamma-L-glutamyl-L-cysteine + ADP + phosphate + H(+) [RHEA:13285]
Step 2 of 2: glutathione synthase (EC 6.3.2.3). Genes: HPLM_LOCUS21216 (A0A0N4XA32)
  gamma-L-glutamyl-L-cysteine + glycine + ATP = glutathione + ADP + phosphate + H(+) [RHEA:13557]

Not placed at a step:
Other members. Genes: HPLM_LOCUS15776 (A0A0N4WVQ1), HPLM_LOCUS17369 (A0A0N4WZK0)
